Organism: Brassica napus
Source: MapMan bin assignment (PLAZA 5.0)

Factor (1):
A05p30430

Factor (2):
A06p05580, C05p06690

MapMan bin: Chromatin organisation > nucleosome remodeling > other chromatin remodeling activities > Rad54-like group
Identifier: 12.4.8.1
Parent bin: Chromatin organisation > nucleosome remodeling > other chromatin remodeling activities
Child terms with annotated genes: Chromatin organisation > nucleosome remodeling > other chromatin remodeling activities > Rad54-like group > chromatin remodeling factor (RAD54) (1); Chromatin organisation > nucleosome remodeling > other chromatin remodeling activities > Rad54-like group > chromatin remodeling factor (ATRX) (2)
